EMBL GEMs Legionella fallonii LLAP 10: Nitrogen metabolism
Organism: Legionella fallonii LLAP 10
7 reactions and 6 genes.
The model file names no subsystems; reactions are grouped by the subsystem or pathway that their identifiers have in BiGG, VMH, KEGG or MetaCyc, so a group may be only a fragment of its pathway.

1. Agmatine deaminase (AGMDA), EC 3.5.3.12
   Agmatine + H2O => H+ + Ammonium + N-Carbamoylputrescine  (cytosol)

2. N-carbamoylputrescine amidohydrolase (CBPAH)
   2 H+ + 2 H2O + N-Carbamoylputrescine => Bicarbonate + Ammonium + Putrescine  (cytosol)
   Genes: WP_045094376.1

3. Allantoinase (ALLTN), EC 3.5.2.5
   Allantoin + H2O => Allantoate + H+  (cytosol)
   Genes: WP_045094875.1

4. GLYCL 2 (GLYCL_2), EC 2.1.2.10
   CO2 + 5,10-Methylenetetrahydrofolate + NADH + Ammonium => Glycine + NAD+ + 5,6,7,8-Tetrahydrofolate  (cytosol)
   Genes: WP_045094498.1

5. Carboxylic acid dissociation (H2CO3D)
   CO2 + H2O <=> Carbonic acid  (cytosol)
   Genes: WP_045094772.1 or WP_045094804.1 or WP_045096792.1

6. Nitrate reductase (Ubiquinol-8) (NO3R1bpp)
   Ubiquinol-8 [cytosol] + Nitrate [periplasm] => Ubiquinone-8 [cytosol] + H2O [periplasm] + Nitrite [periplasm]

7. Ureidoglycolate hydrolase (UGLYCH), EC 3.5.3.19
   2 H+ + H2O + (-)-Ureidoglycolate => CO2 + Glyoxylate + 2 Ammonium  (cytosol)